Pathway: Pantothenate and CoA biosynthesis - Clostridium neonatale
KEGG pathway cnn00770
Organism: Clostridium neonatale (Prokaryotes > Bacteria > Clostridia > Clostridium)
Derived from the reference map by orthology, which does not show that the pathway is active here.
Class: Metabolism > Metabolism of cofactors and vitamins

Pantothenate biosynthesis, valine/L-aspartate => pantothenate (module M00119, complete in this genome)
1. L-Valine <=> 3-Methyl-2-oxobutanoic acid. L-Valine + 2-Oxoglutarate <=> 3-Methyl-2-oxobutanoic acid + L-Glutamate (R01214, EC 2.6.1.42). Catalysed by branched-chain amino acid aminotransferase: ilvE (CNEO_3484), CNEO_3890.
2. 3-Methyl-2-oxobutanoic acid => 2-Dehydropantoate. 5,10-Methylenetetrahydrofolate + 3-Methyl-2-oxobutanoic acid + H2O <=> Tetrahydrofolate + 2-Dehydropantoate (R01226, EC 2.1.2.11). Catalysed by 3-methyl-2-oxobutanoate hydroxymethyltransferase: panB (CNEO_2539).
3. 2-Dehydropantoate <=> (R)-Pantoate. (R)-Pantoate + NADP+ <=> 2-Dehydropantoate + NADPH + H+ (R02472, EC 1.1.1.169). Catalysed by 2-dehydropantoate 2-reductase: CNEO_2597.
4. New starting compound: L-Aspartate => beta-Alanine. L-Aspartate <=> beta-Alanine + CO2 (R00489, EC 4.1.1.11). Catalysed by aspartate 1-decarboxylase: panD (CNEO_2537).
5. (R)-Pantoate + beta-Alanine => Pantothenate. ATP + (R)-Pantoate + beta-Alanine <=> AMP + Diphosphate + Pantothenate (R02473, EC 6.3.2.1). Catalysed by pantoate--beta-alanine ligase: panC (CNEO_2538).

Coenzyme A biosynthesis, pantothenate => CoA (module M00120, complete in this genome)
1. Pantothenate => D-4'-Phosphopantothenate. ATP + Pantothenate <=> ADP + D-4'-Phosphopantothenate (R03018, EC 2.7.1.33). Catalysed by type III pantothenate kinase: coaX (CNEO_0157).
2. D-4'-Phosphopantothenate => (R)-4'-Phosphopantothenoyl-L-cysteine. CTP + D-4'-Phosphopantothenate + L-Cysteine <=> CMP + Diphosphate + (R)-4'-Phosphopantothenoyl-L-cysteine (R04231, EC 6.3.2.5). Catalysed by phosphopantothenoylcysteine decarboxylase / phosphopantothenate---cysteine ligase: coaBC (CNEO_3383).
3. (R)-4'-Phosphopantothenoyl-L-cysteine => Pantetheine 4'-phosphate. (R)-4'-Phosphopantothenoyl-L-cysteine <=> Pantetheine 4'-phosphate + CO2 (R03269, EC 4.1.1.36). Catalysed by phosphopantothenoylcysteine decarboxylase / phosphopantothenate---cysteine ligase: coaBC.
4. Pantetheine 4'-phosphate <=> Dephospho-CoA. ATP + Pantetheine 4'-phosphate <=> Diphosphate + Dephospho-CoA (R03035, EC 2.7.7.3). Catalysed by pantetheine-phosphate adenylyltransferase: coaD (CNEO_3366).
5. Dephospho-CoA => CoA. ATP + Dephospho-CoA <=> ADP + CoA (R00130, EC 2.7.1.24). Catalysed by dephospho-CoA kinase: coaE (CNEO_3694).

Pyrimidine degradation, uracil => beta-alanine, thymine => 3-aminoisobutanoate (module M00046, partly present)
1. Uracil <=> 5,6-Dihydrouracil. 5,6-Dihydrouracil + NAD+ <=> Uracil + NADH + H+ (R00977, EC 1.3.1.1). Catalysed by dihydropyrimidine dehydrogenase (NAD+) subunit PreA: CNEO_3054.
2. 5,6-Dihydrouracil => 3-Ureidopropionate. 5,6-Dihydrouracil + H2O <=> 3-Ureidopropionate (R02269, EC 3.5.2.2). Catalysed by dihydropyrimidinase: CNEO_3055.
3. 3-Ureidopropionate => beta-Alanine. 3-Ureidopropionate + H2O <=> beta-Alanine + CO2 + Ammonia (R00905, EC 3.5.1.6). Catalysed by beta-ureidopropionase / N-carbamoyl-L-amino-acid hydrolase: CNEO_3053, CNEO_3065.
4. New starting compound: Thymine => (R)-5,6-Dihydrothymine. (R)-5,6-Dihydrothymine + NAD+ <=> Thymine + NADH + H+ (R11026, EC 1.3.1.1). Catalysed by dihydropyrimidine dehydrogenase (NAD+) subunit PreA: CNEO_3054.
5. (R)-5,6-Dihydrothymine => (R)-3-Ureidoisobutyrate. (R)-5,6-Dihydrothymine + H2O <=> (R)-3-Ureidoisobutyrate (R03055, EC 3.5.2.2). Catalysed by dihydropyrimidinase: CNEO_3055.
6. (R)-3-Ureidoisobutyrate => (R)-3-Amino-2-methylpropanoate. (R)-3-Ureidoisobutyrate + H2O <=> (R)-3-Amino-2-methylpropanoate + CO2 + Ammonia (R04666, EC 3.5.1.6). Catalysed by beta-ureidopropionase / N-carbamoyl-L-amino-acid hydrolase: CNEO_3053, CNEO_3065.

Further reactions
* 3-Aminopropanal => beta-Alanine. 3-Aminopropanal + NAD+ + H2O <=> beta-Alanine + NADH + H+ (R00904, EC 1.2.1.3). Catalysed by aldehyde dehydrogenase (NAD+): CNEO_2240, ald (CNEO_2737).
* CoA + Apo-[acyl-carrier protein] => Acyl-carrier protein + Adenosine 3',5'-bisphosphate. CoA + Apo-[acyl-carrier protein] <=> Adenosine 3',5'-bisphosphate + Acyl-carrier protein (R01625, EC 2.7.8.7). Catalysed by holo-[acyl-carrier protein] synthase: acpS (CNEO_4464).
* Pyruvate => (S)-2-Acetolactate. (S)-2-Acetolactate + CO2 <=> 2 Pyruvate (R00226, EC 2.2.1.6). Catalysed by acetolactate synthase I/II/III large subunit: ilvB (CNEO_0341); acetolactate synthase I/III small subunit: CNEO_0335, CNEO_2231.
* (S)-2-Acetolactate => (R)-2,3-Dihydroxy-3-methylbutanoate. (R)-2,3-Dihydroxy-3-methylbutanoate + NADP+ <=> (S)-2-Acetolactate + NADPH + H+ (R04439, EC 1.1.1.86). Catalysed by ketol-acid reductoisomerase: ilvC (CNEO_0319).
* (R)-2,3-Dihydroxy-3-methylbutanoate => 3-Methyl-2-oxobutanoic acid. (R)-2,3-Dihydroxy-3-methylbutanoate <=> 3-Methyl-2-oxobutanoic acid + H2O (R04441, EC 4.2.1.9). Catalysed by dihydroxy-acid dehydratase: ilvD (CNEO_0340).
* Pantetheine => Pantetheine 4'-phosphate. ATP + Pantetheine <=> ADP + Pantetheine 4'-phosphate (R02971, EC 2.7.1.33). Catalysed by type III pantothenate kinase: coaX.
* N-((R)-Pantothenoyl)-L-cysteine => (R)-4'-Phosphopantothenoyl-L-cysteine. ATP + N-((R)-Pantothenoyl)-L-cysteine <=> ADP + (R)-4'-Phosphopantothenoyl-L-cysteine (R04391, EC 2.7.1.33). Catalysed by type III pantothenate kinase: coaX.

Modules complete in this genome
* Valine/isoleucine biosynthesis, pyruvate => valine / 2-oxobutanoate => isoleucine (M00019)
* Pantothenate biosynthesis, valine/L-aspartate => pantothenate (M00119)
* Coenzyme A biosynthesis, pantothenate => CoA (M00120)
